1032071.3 (emmamglass/PATHGENN): Streptomycin biosynthesis
Organism: Arcobacter thermotolerans D2610
6 reactions and 7 genes.
The model file names no subsystems; reactions are grouped by the subsystem or pathway that their identifiers have in BiGG, VMH, KEGG or MetaCyc, so a group may be only a fragment of its pathway.
Identifiers like acre:ACRYA_0525 are KEGG genes, often of other species, which seem to stand in for this genome's matching genes.

1. Myo-Inositol-1(Or 4)-Monophosphatase (rxn28001_c), EC 3.1.3.25
   Inositol 3-phosphate + H2O => Phosphate + L-Inositol  (cytosol)
   Genes: acre:ACRYA_0525 or acre:ACRYA_1526

2. myo-Inositol:NAD+ 2-oxidoreductase (rxn00879_c), EC 1.1.1.18
   L-Inositol + NAD <=> 2-Inosose + NADH + H+  (cytosol)
   Genes: tta:Theth_1086

3. Dttp:Alpha-D-Glucose-1-Phosphate Thymidylyltransferase (rxn33715_c), EC 2.7.7.24
   TTP + Glucose-1-phosphate <=> dTDPglucose + PPi  (cytosol)
   Genes: ask:EI285_05435

4. Dtdp-Glucose 4,6-Dehydratase (rxn33182_c), EC 4.2.1.46
   dTDPglucose => H2O + dTDP-4-oxo-6-deoxy-D-glucose  (cytosol)
   Genes: apoc:APORC_0914

5. dTDP-4-dehydro-6-deoxy-D-glucose 3,5-epimerase (rxn02000_c), EC 5.1.3.13
   dTDP-4-oxo-6-deoxy-D-glucose <=> dTDP-4-oxo-L-rhamnose  (cytosol)
   Genes: ask:EI285_05430

6. Dtdp-4-Dehydrorhamnose Reductase (rxn32259_c), EC 1.1.1.133
   NADPH + H+ + dTDP-4-oxo-L-rhamnose <=> dTDP-rhamnose + NADP  (cytosol)
   Genes: ask:EI285_05425

Genes: tta:Theth_1086, ask:EI285_05430, acre:ACRYA_0525, acre:ACRYA_1526, ask:EI285_05435, ask:EI285_05425, apoc:APORC_0914